Organism: Ectothiorhodospira mobilis. Proteins placed by automatic annotation (unreviewed entries).

Sub-pathway: phosphatidylglycerol from CDP-diacylglycerol
Step 2 of 2: phosphatidylglycerophosphatase (EC 3.1.3.27). Genes: SAMN05421721_10541 (A0A1I4QQB9)
  a 1,2-diacyl-sn-glycero-3-phospho-(1'-sn-glycero-3'-phosphate) + H2O = a 1,2-diacyl-sn-glycero-3-phospho-(1'-sn-glycerol) + phosphate [RHEA:33751]

Pathway: phosphatidylglycerol biosynthesis (phospholipid metabolism) in Ectothiorhodospira mobilis.
